N-acetylneuraminate metabolism in Macaca fascicularis

Class: Amino-sugar metabolism. Proteins placed by automatic annotation (unreviewed entries).

Member: N-acylneuraminate cytidylyltransferase (EC 2.7.7.43). Genes: ENSMFAG00000032764.2 (A0A2K5V476)
  an N-acylneuraminate + CTP = a CMP-N-acyl-beta-neuraminate + diphosphate [RHEA:11344]
Member: CMP-N-acetylneuraminate monooxygenase (EC 1.14.18.2). Genes: I7GHY2, ENSMFAG00000035592.2 (A0A2K5V9E9)
  CMP-N-acetyl-beta-neuraminate + 2 Fe(II)-[cytochrome b5] + O2 + 2 H(+) = CMP-N-glycoloyl-beta-neuraminate + 2 Fe(III)-[cytochrome b5] + H2O [RHEA:16145]
